Glycerol degradation via glycerol kinase pathway in Corchorus olitorius

Class: Polyol metabolism. Proteins placed by automatic annotation (unreviewed entries).

Sub-pathway: sn-glycerol 3-phosphate from glycerol
Step 1 of 1: glycerol kinase (EC 2.7.1.30). Genes: COLO4_11866 (A0A1R3K2W9)
  glycerol + ATP = sn-glycerol 3-phosphate + ADP + H(+) [RHEA:21644]
